# OGLUM04G10880 targets (part 5 of 8)

Organism: Oryza glumaepatula
Source: PlantRegMap
Method: promoter scan with the factor's binding motif, no further support

Genes with the motif in their promoter, continued:
OGLUM05G15750, OGLUM05G15810, OGLUM05G15830, OGLUM05G15900, OGLUM05G15930, OGLUM05G15940, OGLUM05G15950, OGLUM05G15960, OGLUM05G15990, OGLUM05G16000, OGLUM05G16050, OGLUM05G16070, OGLUM05G16120, OGLUM05G16130, OGLUM05G16180, OGLUM05G16210, OGLUM05G16220, OGLUM05G16230, OGLUM05G16250, OGLUM05G16280, OGLUM05G16330, OGLUM05G16350, OGLUM05G16360, OGLUM05G16440, OGLUM05G16450,
OGLUM05G16480, OGLUM05G16560, OGLUM05G16570, OGLUM05G16590, OGLUM05G16620, OGLUM05G16690, OGLUM05G16710, OGLUM05G16720, OGLUM05G16770, OGLUM05G16780, OGLUM05G16790, OGLUM05G16800, OGLUM05G16820, OGLUM05G16830, OGLUM05G16860, OGLUM05G16920, OGLUM05G16930, OGLUM05G16960, OGLUM05G16970, OGLUM05G16980, OGLUM05G17000, OGLUM05G17010, OGLUM05G17020, OGLUM05G17060, OGLUM05G17070,
OGLUM05G17080, OGLUM05G17100, OGLUM05G17130, OGLUM05G17190, OGLUM05G17220, OGLUM05G17240, OGLUM05G17280, OGLUM05G17290, OGLUM05G17310, OGLUM05G17320, OGLUM05G17370, OGLUM05G17380, OGLUM05G17390, OGLUM05G17430, OGLUM05G17460, OGLUM05G17470, OGLUM05G17480, OGLUM05G17490, OGLUM05G17610, OGLUM05G17710, OGLUM05G17730, OGLUM05G17740, OGLUM05G17750, OGLUM05G17770, OGLUM05G17800,
OGLUM05G17810, OGLUM05G17830, OGLUM05G17870, OGLUM05G17890, OGLUM05G17930, OGLUM05G17940, OGLUM05G17950, OGLUM05G17960, OGLUM05G17990, OGLUM05G18010, OGLUM05G18020, OGLUM05G18030, OGLUM05G18040, OGLUM05G18060, OGLUM05G18090, OGLUM05G18100, OGLUM05G18130, OGLUM05G18140, OGLUM05G18170, OGLUM05G18200, OGLUM05G18280, OGLUM05G18290, OGLUM05G18350, OGLUM05G18380, OGLUM05G18390,
OGLUM05G18410, OGLUM05G18430, OGLUM05G18450, OGLUM05G18460, OGLUM05G18470, OGLUM05G18490, OGLUM05G18500, OGLUM05G18520, OGLUM05G18540, OGLUM05G18550, OGLUM05G18560, OGLUM05G18580, OGLUM05G18600, OGLUM05G18610, OGLUM05G18620, OGLUM05G18630, OGLUM05G18650, OGLUM05G18710, OGLUM05G18720, OGLUM05G18730, OGLUM05G18740, OGLUM05G18760, OGLUM05G18790, OGLUM05G18820, OGLUM05G18830,
OGLUM05G18860, OGLUM05G18880, OGLUM05G18900, OGLUM05G18910, OGLUM05G18940, OGLUM05G18970, OGLUM05G19010, OGLUM05G19020, OGLUM05G19040, OGLUM05G19100, OGLUM05G19110, OGLUM05G19130, OGLUM05G19170, OGLUM05G19180, OGLUM05G19190, OGLUM05G19200, OGLUM05G19210, OGLUM05G19230, OGLUM05G19270, OGLUM05G19290, OGLUM05G19320, OGLUM05G19330, OGLUM05G19340, OGLUM05G19350, OGLUM05G19410,
OGLUM05G19450, OGLUM05G19480, OGLUM05G19500, OGLUM05G19510, OGLUM05G19520, OGLUM05G19540, OGLUM05G19550, OGLUM05G19590, OGLUM05G19600, OGLUM05G19640, OGLUM05G19650, OGLUM05G19660, OGLUM05G19670, OGLUM05G19710, OGLUM05G19750, OGLUM05G19760, OGLUM05G19770, OGLUM05G19790, OGLUM05G19820, OGLUM05G19850, OGLUM05G19860, OGLUM05G19870, OGLUM05G19880, OGLUM05G19890, OGLUM05G19920,
OGLUM05G19930, OGLUM05G19940, OGLUM05G19980, OGLUM05G20040, OGLUM05G20050, OGLUM05G20090, OGLUM05G20120, OGLUM05G20140, OGLUM05G20160, OGLUM05G20170, OGLUM05G20180, OGLUM05G20190, OGLUM05G20230, OGLUM05G20280, OGLUM05G20300, OGLUM05G20310, OGLUM05G20340, OGLUM05G20380, OGLUM05G20400, OGLUM05G20410, OGLUM05G20420, OGLUM05G20430, OGLUM05G20440, OGLUM05G20470, OGLUM05G20480,
OGLUM05G20490, OGLUM05G20500, OGLUM05G20520, OGLUM05G20540, OGLUM05G20590, OGLUM05G20610, OGLUM05G20640, OGLUM05G20680, OGLUM05G20710, OGLUM05G20740, OGLUM05G20770, OGLUM05G20790, OGLUM05G20820, OGLUM05G20830, OGLUM05G20860, OGLUM05G20890, OGLUM05G20910, OGLUM05G20930, OGLUM05G20940, OGLUM05G20950, OGLUM05G20970, OGLUM05G20980, OGLUM05G20990, OGLUM05G21000, OGLUM05G21040,
OGLUM05G21050, OGLUM05G21090, OGLUM05G21160, OGLUM05G21210, OGLUM05G21220, OGLUM05G21250, OGLUM05G21280, OGLUM05G21290, OGLUM05G21300, OGLUM05G21310, OGLUM05G21320, OGLUM05G21340, OGLUM05G21360, OGLUM05G21370, OGLUM05G21380, OGLUM05G21390, OGLUM05G21430, OGLUM05G21450, OGLUM05G21460, OGLUM05G21480, OGLUM05G21490, OGLUM05G21500, OGLUM05G21530, OGLUM05G21570, OGLUM05G21590,
OGLUM05G21650, OGLUM05G21660, OGLUM05G21700, OGLUM05G21760, OGLUM05G21770, OGLUM05G21790, OGLUM05G21820, OGLUM05G21830, OGLUM05G21840, OGLUM05G21860, OGLUM05G21870, OGLUM05G21880, OGLUM05G21890, OGLUM05G21900, OGLUM05G21910, OGLUM05G21930, OGLUM05G21940, OGLUM05G21970, OGLUM05G21980, OGLUM05G22010, OGLUM05G22020, OGLUM05G22030, OGLUM05G22100, OGLUM05G22130, OGLUM05G22210,
OGLUM05G22220, OGLUM05G22250, OGLUM05G22260, OGLUM05G22290, OGLUM05G22320, OGLUM05G22360, OGLUM05G22390, OGLUM05G22400, OGLUM05G22420, OGLUM05G22430, OGLUM05G22440, OGLUM05G22450, OGLUM05G22520, OGLUM05G22560, OGLUM05G22580, OGLUM05G22600, OGLUM05G22610, OGLUM05G22620, OGLUM05G22680, OGLUM05G22730, OGLUM05G22750, OGLUM05G22760, OGLUM05G22770, OGLUM05G22780, OGLUM05G22800,
OGLUM05G22810, OGLUM05G22820, OGLUM05G22840, OGLUM05G22850, OGLUM05G22860, OGLUM05G22870, OGLUM05G22960, OGLUM05G22980, OGLUM05G23000, OGLUM05G23010, OGLUM05G23020, OGLUM05G23040, OGLUM05G23070, OGLUM05G23080, OGLUM05G23110, OGLUM05G23160, OGLUM05G23170, OGLUM05G23180, OGLUM05G23190, OGLUM05G23200, OGLUM05G23300, OGLUM05G23340, OGLUM05G23350, OGLUM05G23370, OGLUM05G23410,
OGLUM05G23420, OGLUM05G23510, OGLUM05G23560, OGLUM05G23570, OGLUM05G23590, OGLUM05G23600, OGLUM05G23660, OGLUM05G23670, OGLUM05G23700, OGLUM05G23720, OGLUM05G23740, OGLUM05G23750, OGLUM05G23830, OGLUM05G23870, OGLUM05G23890, OGLUM05G23910, OGLUM05G23920, OGLUM05G24010, OGLUM05G24020, OGLUM05G24030, OGLUM05G24040, OGLUM05G24100, OGLUM05G24140, OGLUM05G24150, OGLUM05G24160,
OGLUM05G24230, OGLUM05G24260, OGLUM05G24270, OGLUM05G24300, OGLUM05G24320, OGLUM05G24380, OGLUM05G24420, OGLUM05G24430, OGLUM05G24450, OGLUM05G24470, OGLUM05G24530, OGLUM05G24540, OGLUM05G24600, OGLUM05G24620, OGLUM05G24650, OGLUM05G24670, OGLUM05G24760, OGLUM05G24770, OGLUM05G24790, OGLUM05G24820, OGLUM05G24830, OGLUM05G24860, OGLUM05G24870, OGLUM05G24880, OGLUM05G24910,
OGLUM05G24920, OGLUM05G24940, OGLUM05G24950, OGLUM05G24970, OGLUM05G24980, OGLUM05G25010, OGLUM05G25030, OGLUM05G25040, OGLUM05G25100, OGLUM05G25110, OGLUM05G25120, OGLUM05G25130, OGLUM05G25170, OGLUM05G25210, OGLUM05G25250, OGLUM05G25270, OGLUM05G25280, OGLUM05G25290, OGLUM05G25340, OGLUM05G25360, OGLUM05G25450, OGLUM05G25490, OGLUM05G25500, OGLUM05G25520, OGLUM05G25530,
OGLUM05G25540, OGLUM05G25550, OGLUM05G25560, OGLUM05G25570, OGLUM05G25580, OGLUM05G25590, OGLUM05G25600, OGLUM05G25630, OGLUM05G25650, OGLUM05G25660, OGLUM05G25670, OGLUM05G25720, OGLUM05G25730, OGLUM05G25760, OGLUM05G25790, OGLUM05G25800, OGLUM05G25820, OGLUM05G25830, OGLUM05G25840, OGLUM05G25850, OGLUM05G25920, OGLUM05G25950, OGLUM05G25970, OGLUM05G26040, OGLUM05G26080,
OGLUM05G26130, OGLUM05G26190, OGLUM05G26220, OGLUM05G26230, OGLUM05G26240, OGLUM05G26260, OGLUM05G26270, OGLUM05G26280, OGLUM05G26300, OGLUM05G26310, OGLUM05G26320, OGLUM05G26330, OGLUM05G26340, OGLUM05G26350, OGLUM05G26370, OGLUM05G26380, OGLUM05G26390, OGLUM05G26400, OGLUM05G26420, OGLUM05G26450, OGLUM05G26460, OGLUM05G26500, OGLUM05G26510, OGLUM05G26520, OGLUM05G26530,
OGLUM05G26560, OGLUM05G26570, OGLUM05G26580, OGLUM05G26610, OGLUM05G26630, OGLUM05G26640, OGLUM05G26650, OGLUM05G26660, OGLUM05G26700, OGLUM05G26720, OGLUM05G26740, OGLUM05G26760, OGLUM05G26770, OGLUM05G26830, OGLUM05G26840, OGLUM05G26850, OGLUM05G26860, OGLUM05G26910, OGLUM05G26920, OGLUM05G26940, OGLUM05G26950, OGLUM05G26960, OGLUM05G26970, OGLUM05G26980, OGLUM05G27010,
OGLUM05G27030, OGLUM05G27060, OGLUM05G27070, OGLUM05G27080, OGLUM05G27110, OGLUM05G27120, OGLUM05G27140, OGLUM05G27150, OGLUM05G27160, OGLUM05G27170, OGLUM05G27180, OGLUM05G27210, OGLUM05G27220, OGLUM05G27260, OGLUM05G27270, OGLUM05G27300, OGLUM05G27350, OGLUM05G27370, OGLUM05G27410, OGLUM05G27430, OGLUM05G27440, OGLUM05G27450, OGLUM05G27460, OGLUM05G27470, OGLUM05G27480,
OGLUM05G27540, OGLUM05G27560, OGLUM05G27570, OGLUM05G27640, OGLUM05G27680, OGLUM05G27710, OGLUM05G27720, OGLUM05G27740, OGLUM05G27760, OGLUM05G27770, OGLUM05G27780, OGLUM05G27810, OGLUM05G27820, OGLUM05G27830, OGLUM05G27840, OGLUM05G27870, OGLUM05G27880, OGLUM05G27940, OGLUM05G27970, OGLUM05G27990, OGLUM05G28040, OGLUM05G28050, OGLUM05G28080, OGLUM05G28090, OGLUM05G28100,
OGLUM05G28130, OGLUM05G28150, OGLUM05G28180, OGLUM05G28200, OGLUM05G28210, OGLUM05G28230, OGLUM05G28260, OGLUM05G28270, OGLUM05G28290, OGLUM05G28310, OGLUM05G28350, OGLUM05G28370, OGLUM05G28390, OGLUM05G28420, OGLUM05G28440, OGLUM05G28450, OGLUM05G28460, OGLUM05G28470, OGLUM05G28500, OGLUM05G28510, OGLUM05G28520, OGLUM05G28530, OGLUM05G28570, OGLUM05G28610, OGLUM05G28620,
OGLUM05G28680, OGLUM05G28710, OGLUM05G28720, OGLUM05G28750, OGLUM05G28770, OGLUM05G28780, OGLUM05G28790, OGLUM05G28800, OGLUM05G28830, OGLUM05G28840, OGLUM05G28850, OGLUM05G28880, OGLUM05G28900, OGLUM05G28940, OGLUM05G28960, OGLUM05G28980, OGLUM05G29010, OGLUM05G29030, OGLUM05G29050, OGLUM05G29060, OGLUM05G29070, OGLUM05G29090, OGLUM05G29100, OGLUM05G29130, OGLUM05G29150,
OGLUM05G29170, OGLUM05G29180, OGLUM05G29190, OGLUM05G29200, OGLUM05G29240, OGLUM05G29290, OGLUM05G29330, OGLUM05G29340, OGLUM05G29350, OGLUM05G29370, OGLUM05G29390, OGLUM05G29410, OGLUM05G29420, OGLUM05G29430, OGLUM05G29440, OGLUM05G29450, OGLUM05G29500, OGLUM05G29520, OGLUM05G29530, OGLUM05G29550, OGLUM05G29570, OGLUM05G29580, OGLUM05G29620, OGLUM05G29640, OGLUM05G29670,
OGLUM05G29680, OGLUM05G29690, OGLUM05G29700, OGLUM05G29710, OGLUM05G29730, OGLUM06G00020, OGLUM06G00030, OGLUM06G00040, OGLUM06G00120, OGLUM06G00150, OGLUM06G00160, OGLUM06G00190, OGLUM06G00200, OGLUM06G00220, OGLUM06G00260, OGLUM06G00280, OGLUM06G00290, OGLUM06G00350, OGLUM06G00370, OGLUM06G00400, OGLUM06G00430, OGLUM06G00440, OGLUM06G00460, OGLUM06G00490, OGLUM06G00550,
OGLUM06G00560, OGLUM06G00570, OGLUM06G00600, OGLUM06G00610, OGLUM06G00640, OGLUM06G00660, OGLUM06G00670, OGLUM06G00760, OGLUM06G00780, OGLUM06G00800, OGLUM06G00810, OGLUM06G00830, OGLUM06G00850, OGLUM06G00860, OGLUM06G00870, OGLUM06G00940, OGLUM06G00950, OGLUM06G00960, OGLUM06G00990, OGLUM06G01000, OGLUM06G01010, OGLUM06G01060, OGLUM06G01080, OGLUM06G01110, OGLUM06G01120,
OGLUM06G01130, OGLUM06G01150, OGLUM06G01170, OGLUM06G01180, OGLUM06G01200, OGLUM06G01230, OGLUM06G01240, OGLUM06G01250, OGLUM06G01270, OGLUM06G01320, OGLUM06G01380, OGLUM06G01410, OGLUM06G01420, OGLUM06G01440, OGLUM06G01550, OGLUM06G01560, OGLUM06G01590, OGLUM06G01600, OGLUM06G01610, OGLUM06G01620, OGLUM06G01640, OGLUM06G01670, OGLUM06G01680, OGLUM06G01720, OGLUM06G01730,
OGLUM06G01770, OGLUM06G01790, OGLUM06G01830, OGLUM06G01870, OGLUM06G01900, OGLUM06G01910, OGLUM06G01970, OGLUM06G01980, OGLUM06G01990, OGLUM06G02000, OGLUM06G02010, OGLUM06G02080, OGLUM06G02090, OGLUM06G02100, OGLUM06G02110, OGLUM06G02140, OGLUM06G02160, OGLUM06G02190, OGLUM06G02230, OGLUM06G02240, OGLUM06G02250, OGLUM06G02270, OGLUM06G02290, OGLUM06G02330, OGLUM06G02360,
OGLUM06G02390, OGLUM06G02400, OGLUM06G02410, OGLUM06G02420, OGLUM06G02430, OGLUM06G02440, OGLUM06G02480, OGLUM06G02490, OGLUM06G02500, OGLUM06G02510, OGLUM06G02530, OGLUM06G02580, OGLUM06G02630, OGLUM06G02640, OGLUM06G02650, OGLUM06G02670, OGLUM06G02750, OGLUM06G02760, OGLUM06G02770, OGLUM06G02780, OGLUM06G02800, OGLUM06G02830, OGLUM06G02860, OGLUM06G02890, OGLUM06G02910,
OGLUM06G02930, OGLUM06G02960, OGLUM06G03020, OGLUM06G03080, OGLUM06G03140, OGLUM06G03200, OGLUM06G03220, OGLUM06G03230, OGLUM06G03260, OGLUM06G03270, OGLUM06G03280, OGLUM06G03310, OGLUM06G03370, OGLUM06G03380, OGLUM06G03390, OGLUM06G03400, OGLUM06G03410, OGLUM06G03450, OGLUM06G03460, OGLUM06G03490, OGLUM06G03510, OGLUM06G03560, OGLUM06G03570, OGLUM06G03580, OGLUM06G03590,
OGLUM06G03620, OGLUM06G03630, OGLUM06G03640, OGLUM06G03650, OGLUM06G03660, OGLUM06G03670, OGLUM06G03690, OGLUM06G03730, OGLUM06G03750, OGLUM06G03770, OGLUM06G03790, OGLUM06G03800, OGLUM06G03840, OGLUM06G03870, OGLUM06G03880, OGLUM06G03900, OGLUM06G03920, OGLUM06G03970, OGLUM06G04000, OGLUM06G04040, OGLUM06G04050, OGLUM06G04060, OGLUM06G04070, OGLUM06G04080, OGLUM06G04090,
OGLUM06G04110, OGLUM06G04120, OGLUM06G04130, OGLUM06G04160, OGLUM06G04170, OGLUM06G04180, OGLUM06G04220, OGLUM06G04230, OGLUM06G04250, OGLUM06G04260, OGLUM06G04270, OGLUM06G04280, OGLUM06G04310, OGLUM06G04340, OGLUM06G04360, OGLUM06G04390, OGLUM06G04400, OGLUM06G04440, OGLUM06G04560, OGLUM06G04570, OGLUM06G04590, OGLUM06G04610, OGLUM06G04640, OGLUM06G04650, OGLUM06G04680,
OGLUM06G04710, OGLUM06G04730, OGLUM06G04740, OGLUM06G04750, OGLUM06G04770, OGLUM06G04800, OGLUM06G04820, OGLUM06G04830, OGLUM06G04840, OGLUM06G04880, OGLUM06G04890, OGLUM06G04910, OGLUM06G04920, OGLUM06G04970, OGLUM06G04980, OGLUM06G04990, OGLUM06G05000, OGLUM06G05010, OGLUM06G05030, OGLUM06G05040, OGLUM06G05080, OGLUM06G05090, OGLUM06G05120, OGLUM06G05150, OGLUM06G05170,
OGLUM06G05200, OGLUM06G05250, OGLUM06G05280, OGLUM06G05310, OGLUM06G05320, OGLUM06G05330, OGLUM06G05370, OGLUM06G05430, OGLUM06G05440, OGLUM06G05460, OGLUM06G05470, OGLUM06G05480, OGLUM06G05530, OGLUM06G05570, OGLUM06G05590, OGLUM06G05610, OGLUM06G05630, OGLUM06G05640, OGLUM06G05660, OGLUM06G05680, OGLUM06G05690, OGLUM06G05720, OGLUM06G05730, OGLUM06G05750, OGLUM06G05800,
OGLUM06G05810, OGLUM06G05820, OGLUM06G05840, OGLUM06G05880, OGLUM06G05900, OGLUM06G05950, OGLUM06G05980, OGLUM06G05990, OGLUM06G06020, OGLUM06G06060, OGLUM06G06070, OGLUM06G06100, OGLUM06G06160, OGLUM06G06190, OGLUM06G06230, OGLUM06G06250, OGLUM06G06290, OGLUM06G06320, OGLUM06G06380, OGLUM06G06390, OGLUM06G06420, OGLUM06G06430, OGLUM06G06450, OGLUM06G06470, OGLUM06G06480,
OGLUM06G06520, OGLUM06G06530, OGLUM06G06540, OGLUM06G06570, OGLUM06G06580, OGLUM06G06620, OGLUM06G06640, OGLUM06G06650, OGLUM06G06660, OGLUM06G06680, OGLUM06G06710, OGLUM06G06730, OGLUM06G06750, OGLUM06G06830, OGLUM06G06850, OGLUM06G06880, OGLUM06G06890, OGLUM06G06900, OGLUM06G06920, OGLUM06G06930, OGLUM06G06950, OGLUM06G06960, OGLUM06G06970, OGLUM06G07000, OGLUM06G07020,
OGLUM06G07050, OGLUM06G07080, OGLUM06G07100, OGLUM06G07110, OGLUM06G07130, OGLUM06G07140, OGLUM06G07150, OGLUM06G07160, OGLUM06G07190, OGLUM06G07200, OGLUM06G07270, OGLUM06G07290, OGLUM06G07300, OGLUM06G07320, OGLUM06G07340, OGLUM06G07360, OGLUM06G07390, OGLUM06G07410, OGLUM06G07430, OGLUM06G07440, OGLUM06G07450, OGLUM06G07530, OGLUM06G07540, OGLUM06G07550, OGLUM06G07580,
OGLUM06G07590, OGLUM06G07600, OGLUM06G07610, OGLUM06G07650, OGLUM06G07670, OGLUM06G07690, OGLUM06G07710, OGLUM06G07730, OGLUM06G07750, OGLUM06G07760, OGLUM06G07780, OGLUM06G07800, OGLUM06G07810, OGLUM06G07850, OGLUM06G07860, OGLUM06G07880, OGLUM06G07890, OGLUM06G07900, OGLUM06G07920, OGLUM06G07950, OGLUM06G07960, OGLUM06G08030, OGLUM06G08050, OGLUM06G08110, OGLUM06G08130,
OGLUM06G08150, OGLUM06G08160, OGLUM06G08180, OGLUM06G08210, OGLUM06G08220, OGLUM06G08230, OGLUM06G08240, OGLUM06G08250, OGLUM06G08270, OGLUM06G08290, OGLUM06G08300, OGLUM06G08310, OGLUM06G08320, OGLUM06G08330, OGLUM06G08360, OGLUM06G08380, OGLUM06G08400, OGLUM06G08410, OGLUM06G08430, OGLUM06G08440, OGLUM06G08460, OGLUM06G08470, OGLUM06G08480, OGLUM06G08490, OGLUM06G08510,
OGLUM06G08520, OGLUM06G08540, OGLUM06G08560, OGLUM06G08580, OGLUM06G08590, OGLUM06G08610, OGLUM06G08660, OGLUM06G08680, OGLUM06G08720, OGLUM06G08730, OGLUM06G08750, OGLUM06G08770, OGLUM06G08790, OGLUM06G08830, OGLUM06G08850, OGLUM06G08890, OGLUM06G08900, OGLUM06G08910, OGLUM06G08920, OGLUM06G08970, OGLUM06G09000, OGLUM06G09010, OGLUM06G09040, OGLUM06G09060, OGLUM06G09080,
OGLUM06G09110, OGLUM06G09120, OGLUM06G09170, OGLUM06G09180, OGLUM06G09200, OGLUM06G09210, OGLUM06G09260, OGLUM06G09270, OGLUM06G09280, OGLUM06G09300, OGLUM06G09320, OGLUM06G09340, OGLUM06G09360, OGLUM06G09410, OGLUM06G09440, OGLUM06G09480, OGLUM06G09500, OGLUM06G09510, OGLUM06G09600, OGLUM06G09640, OGLUM06G09760, OGLUM06G09780, OGLUM06G09810, OGLUM06G09820, OGLUM06G09840,
OGLUM06G09850, OGLUM06G09860, OGLUM06G09890, OGLUM06G09910, OGLUM06G09920, OGLUM06G09940, OGLUM06G09950, OGLUM06G09960, OGLUM06G09980, OGLUM06G10000, OGLUM06G10010, OGLUM06G10030, OGLUM06G10050, OGLUM06G10060, OGLUM06G10070, OGLUM06G10080, OGLUM06G10100, OGLUM06G10130, OGLUM06G10140, OGLUM06G10170, OGLUM06G10200, OGLUM06G10250, OGLUM06G10260, OGLUM06G10270, OGLUM06G10280,
OGLUM06G10300, OGLUM06G10340, OGLUM06G10350, OGLUM06G10360, OGLUM06G10370, OGLUM06G10380, OGLUM06G10430, OGLUM06G10440, OGLUM06G10450, OGLUM06G10460, OGLUM06G10500, OGLUM06G10510, OGLUM06G10520, OGLUM06G10530, OGLUM06G10550, OGLUM06G10580, OGLUM06G10610, OGLUM06G10640, OGLUM06G10650, OGLUM06G10660, OGLUM06G10670, OGLUM06G10690, OGLUM06G10730, OGLUM06G10740, OGLUM06G10750,
OGLUM06G10810, OGLUM06G10830, OGLUM06G10860, OGLUM06G10910, OGLUM06G10930, OGLUM06G10940, OGLUM06G10950, OGLUM06G10960, OGLUM06G10970, OGLUM06G11000, OGLUM06G11030, OGLUM06G11040, OGLUM06G11050, OGLUM06G11080, OGLUM06G11110, OGLUM06G11120, OGLUM06G11140, OGLUM06G11150, OGLUM06G11180, OGLUM06G11190, OGLUM06G11220, OGLUM06G11230, OGLUM06G11280, OGLUM06G11290, OGLUM06G11350,
OGLUM06G11380, OGLUM06G11400, OGLUM06G11410, OGLUM06G11430, OGLUM06G11450, OGLUM06G11460, OGLUM06G11530, OGLUM06G11570, OGLUM06G11680, OGLUM06G11750, OGLUM06G11760, OGLUM06G11790, OGLUM06G11800, OGLUM06G11840, OGLUM06G11850, OGLUM06G11860, OGLUM06G11890, OGLUM06G11900, OGLUM06G11910, OGLUM06G11920, OGLUM06G11950, OGLUM06G11960, OGLUM06G11970, OGLUM06G12010, OGLUM06G12040,
OGLUM06G12070, OGLUM06G12120, OGLUM06G12190, OGLUM06G12230, OGLUM06G12280, OGLUM06G12290, OGLUM06G12440, OGLUM06G12450, OGLUM06G12520, OGLUM06G12540, OGLUM06G12580, OGLUM06G12610, OGLUM06G12640, OGLUM06G12670, OGLUM06G12720, OGLUM06G12730, OGLUM06G12770, OGLUM06G12780, OGLUM06G12790, OGLUM06G12870, OGLUM06G12880, OGLUM06G12890, OGLUM06G12920, OGLUM06G12930, OGLUM06G12980,
OGLUM06G13030, OGLUM06G13080, OGLUM06G13090, OGLUM06G13110, OGLUM06G13120, OGLUM06G13140, OGLUM06G13230, OGLUM06G13240, OGLUM06G13250, OGLUM06G13310, OGLUM06G13390, OGLUM06G13420, OGLUM06G13530, OGLUM06G13540, OGLUM06G13570, OGLUM06G13580, OGLUM06G13610, OGLUM06G13630, OGLUM06G13640, OGLUM06G13660, OGLUM06G13700, OGLUM06G13720, OGLUM06G13730, OGLUM06G13780, OGLUM06G13810,
OGLUM06G13820, OGLUM06G13830, OGLUM06G13910, OGLUM06G13930, OGLUM06G13940, OGLUM06G13980, OGLUM06G14010, OGLUM06G14020, OGLUM06G14050, OGLUM06G14060, OGLUM06G14080, OGLUM06G14140, OGLUM06G14150, OGLUM06G14160, OGLUM06G14180, OGLUM06G14210, OGLUM06G14220, OGLUM06G14240, OGLUM06G14290, OGLUM06G14300, OGLUM06G14310, OGLUM06G14340, OGLUM06G14370, OGLUM06G14380, OGLUM06G14410,
OGLUM06G14420, OGLUM06G14470, OGLUM06G14540, OGLUM06G14560, OGLUM06G14570, OGLUM06G14580, OGLUM06G14590, OGLUM06G14700, OGLUM06G14730, OGLUM06G14750, OGLUM06G14820, OGLUM06G14830, OGLUM06G14870, OGLUM06G14920, OGLUM06G14930, OGLUM06G14940, OGLUM06G14980, OGLUM06G14990, OGLUM06G15000, OGLUM06G15050, OGLUM06G15140, OGLUM06G15210, OGLUM06G15240, OGLUM06G15250, OGLUM06G15290,
OGLUM06G15340, OGLUM06G15350, OGLUM06G15370, OGLUM06G15420, OGLUM06G15430, OGLUM06G15440, OGLUM06G15470, OGLUM06G15480, OGLUM06G15520, OGLUM06G15560, OGLUM06G15580, OGLUM06G15590, OGLUM06G15620, OGLUM06G15660, OGLUM06G15680, OGLUM06G15730, OGLUM06G15760, OGLUM06G15770, OGLUM06G15830, OGLUM06G15880, OGLUM06G15900, OGLUM06G15910, OGLUM06G15980, OGLUM06G16050, OGLUM06G16080,
OGLUM06G16130, OGLUM06G16140, OGLUM06G16170, OGLUM06G16240, OGLUM06G16250, OGLUM06G16260, OGLUM06G16300, OGLUM06G16340, OGLUM06G16370, OGLUM06G16390, OGLUM06G16420, OGLUM06G16470, OGLUM06G16480, OGLUM06G16540, OGLUM06G16660, OGLUM06G16730, OGLUM06G16760, OGLUM06G16770, OGLUM06G16810, OGLUM06G16820, OGLUM06G16840, OGLUM06G16860, OGLUM06G16910, OGLUM06G16960, OGLUM06G16990,
OGLUM06G17030, OGLUM06G17040, OGLUM06G17100, OGLUM06G17130, OGLUM06G17140, OGLUM06G17160, OGLUM06G17180, OGLUM06G17230, OGLUM06G17270, OGLUM06G17280, OGLUM06G17300, OGLUM06G17330, OGLUM06G17350, OGLUM06G17360, OGLUM06G17370, OGLUM06G17430, OGLUM06G17450, OGLUM06G17480, OGLUM06G17490, OGLUM06G17550, OGLUM06G17590, OGLUM06G17650, OGLUM06G17690, OGLUM06G17750, OGLUM06G17770,
OGLUM06G17810, OGLUM06G17840, OGLUM06G17850, OGLUM06G17880, OGLUM06G17900, OGLUM06G17910, OGLUM06G17940, OGLUM06G17950, OGLUM06G18000, OGLUM06G18040, OGLUM06G18050, OGLUM06G18150, OGLUM06G18200, OGLUM06G18240, OGLUM06G18270, OGLUM06G18280, OGLUM06G18290, OGLUM06G18300, OGLUM06G18320, OGLUM06G18350, OGLUM06G18370, OGLUM06G18410, OGLUM06G18430, OGLUM06G18440, OGLUM06G18470,
OGLUM06G18490, OGLUM06G18510, OGLUM06G18520, OGLUM06G18540, OGLUM06G18550, OGLUM06G18560, OGLUM06G18570, OGLUM06G18600, OGLUM06G18630, OGLUM06G18640, OGLUM06G18690, OGLUM06G18720, OGLUM06G18730, OGLUM06G18740, OGLUM06G18800, OGLUM06G18880, OGLUM06G18940, OGLUM06G18950, OGLUM06G18960, OGLUM06G18970, OGLUM06G18980, OGLUM06G19010, OGLUM06G19040, OGLUM06G19060, OGLUM06G19070,
OGLUM06G19120, OGLUM06G19130, OGLUM06G19150, OGLUM06G19160, OGLUM06G19270, OGLUM06G19280, OGLUM06G19290, OGLUM06G19330, OGLUM06G19340, OGLUM06G19350, OGLUM06G19360, OGLUM06G19400, OGLUM06G19420, OGLUM06G19450, OGLUM06G19490, OGLUM06G19500, OGLUM06G19530, OGLUM06G19560, OGLUM06G19570, OGLUM06G19590, OGLUM06G19610, OGLUM06G19620, OGLUM06G19630, OGLUM06G19680, OGLUM06G19690,
OGLUM06G19720, OGLUM06G19730, OGLUM06G19740, OGLUM06G19760, OGLUM06G19770, OGLUM06G19800, OGLUM06G19810, OGLUM06G19850, OGLUM06G19860, OGLUM06G19870, OGLUM06G19900, OGLUM06G19910, OGLUM06G19920, OGLUM06G19930, OGLUM06G19980, OGLUM06G20010, OGLUM06G20080, OGLUM06G20120, OGLUM06G20130, OGLUM06G20140, OGLUM06G20150, OGLUM06G20160, OGLUM06G20170, OGLUM06G20190, OGLUM06G20200,
OGLUM06G20210, OGLUM06G20230, OGLUM06G20300, OGLUM06G20320, OGLUM06G20330, OGLUM06G20340, OGLUM06G20350, OGLUM06G20360, OGLUM06G20390, OGLUM06G20400, OGLUM06G20420, OGLUM06G20430, OGLUM06G20450, OGLUM06G20460, OGLUM06G20470, OGLUM06G20490, OGLUM06G20570, OGLUM06G20580, OGLUM06G20610, OGLUM06G20660, OGLUM06G20670, OGLUM06G20700, OGLUM06G20710, OGLUM06G20730, OGLUM06G20810,
OGLUM06G20820, OGLUM06G20860, OGLUM06G20870, OGLUM06G20880, OGLUM06G20930, OGLUM06G20970, OGLUM06G21010, OGLUM06G21040, OGLUM06G21060, OGLUM06G21080, OGLUM06G21090, OGLUM06G21100, OGLUM06G21130, OGLUM06G21170, OGLUM06G21180, OGLUM06G21230, OGLUM06G21260, OGLUM06G21270, OGLUM06G21370, OGLUM06G21380, OGLUM06G21400, OGLUM06G21410, OGLUM06G21420, OGLUM06G21460, OGLUM06G21470,
OGLUM06G21500, OGLUM06G21550, OGLUM06G21570, OGLUM06G21610, OGLUM06G21620, OGLUM06G21650, OGLUM06G21670, OGLUM06G21700, OGLUM06G21750, OGLUM06G21760, OGLUM06G21790, OGLUM06G21830, OGLUM06G21870, OGLUM06G21900, OGLUM06G21930, OGLUM06G21960, OGLUM06G21980, OGLUM06G22030, OGLUM06G22040, OGLUM06G22050, OGLUM06G22060, OGLUM06G22070, OGLUM06G22080, OGLUM06G22100, OGLUM06G22110,
OGLUM06G22120, OGLUM06G22170, OGLUM06G22220, OGLUM06G22230, OGLUM06G22250, OGLUM06G22260, OGLUM06G22290, OGLUM06G22310, OGLUM06G22320, OGLUM06G22340, OGLUM06G22360, OGLUM06G22390, OGLUM06G22400, OGLUM06G22460, OGLUM06G22480, OGLUM06G22500, OGLUM06G22510, OGLUM06G22520, OGLUM06G22530, OGLUM06G22550, OGLUM06G22560, OGLUM06G22570, OGLUM06G22600, OGLUM06G22620, OGLUM06G22640,
OGLUM06G22650, OGLUM06G22660, OGLUM06G22690, OGLUM06G22790, OGLUM06G22800, OGLUM06G22810, OGLUM06G22900, OGLUM06G22910, OGLUM06G22930, OGLUM06G22940, OGLUM06G22970, OGLUM06G23020, OGLUM06G23030, OGLUM06G23040, OGLUM06G23050, OGLUM06G23070, OGLUM06G23080, OGLUM06G23120, OGLUM06G23170, OGLUM06G23180, OGLUM06G23190, OGLUM06G23200, OGLUM06G23220, OGLUM06G23230, OGLUM06G23240,
OGLUM06G23250, OGLUM06G23260, OGLUM06G23320, OGLUM06G23330, OGLUM06G23370, OGLUM06G23400, OGLUM06G23440, OGLUM06G23510, OGLUM06G23530, OGLUM06G23550, OGLUM06G23590, OGLUM06G23630, OGLUM06G23640, OGLUM06G23650, OGLUM06G23700, OGLUM06G23720, OGLUM06G23730, OGLUM06G23750, OGLUM06G23780, OGLUM06G23800, OGLUM06G23810, OGLUM06G23850, OGLUM06G23860, OGLUM06G23920, OGLUM06G23930,
OGLUM06G23940, OGLUM06G23950, OGLUM06G23980, OGLUM06G23990, OGLUM06G24000, OGLUM06G24010, OGLUM06G24020, OGLUM06G24060, OGLUM06G24080, OGLUM06G24090, OGLUM06G24160, OGLUM06G24180, OGLUM06G24210, OGLUM06G24240, OGLUM06G24250, OGLUM06G24260, OGLUM06G24280, OGLUM06G24300, OGLUM06G24320, OGLUM06G24330, OGLUM06G24340, OGLUM06G24460, OGLUM06G24470, OGLUM06G24480, OGLUM06G24500,
OGLUM06G24510, OGLUM06G24540, OGLUM06G24560, OGLUM06G24570, OGLUM06G24590, OGLUM06G24610, OGLUM06G24620, OGLUM06G24630, OGLUM06G24660, OGLUM06G24670, OGLUM06G24700, OGLUM06G24710, OGLUM06G24760, OGLUM06G24770, OGLUM06G24780, OGLUM06G24810, OGLUM06G24820, OGLUM06G24830, OGLUM06G24840, OGLUM06G24850, OGLUM06G24870, OGLUM06G24940, OGLUM06G24950, OGLUM06G25040, OGLUM06G25070,
OGLUM06G25100, OGLUM06G25120, OGLUM06G25130, OGLUM06G25150, OGLUM06G25160, OGLUM06G25200, OGLUM06G25220, OGLUM06G25270, OGLUM06G25280, OGLUM06G25290, OGLUM06G25300, OGLUM06G25310, OGLUM06G25340, OGLUM06G25380, OGLUM06G25390, OGLUM06G25430, OGLUM06G25470, OGLUM06G25490, OGLUM06G25500, OGLUM06G25520, OGLUM06G25580, OGLUM06G25600, OGLUM06G25620, OGLUM06G25630, OGLUM06G25640,
OGLUM06G25660, OGLUM06G25730, OGLUM06G25740, OGLUM06G25800, OGLUM06G25820, OGLUM06G25830, OGLUM06G25860, OGLUM06G25940, OGLUM06G25950, OGLUM06G25980, OGLUM06G26010, OGLUM06G26020, OGLUM06G26040, OGLUM06G26060, OGLUM06G26070, OGLUM06G26090, OGLUM06G26100, OGLUM06G26120, OGLUM06G26130, OGLUM06G26140, OGLUM06G26170, OGLUM06G26210, OGLUM06G26220, OGLUM06G26230, OGLUM06G26250,
OGLUM06G26260, OGLUM06G26300, OGLUM06G26330, OGLUM06G26340, OGLUM06G26350, OGLUM06G26370, OGLUM06G26420, OGLUM06G26450, OGLUM06G26490, OGLUM06G26510, OGLUM06G26520, OGLUM06G26530, OGLUM06G26540, OGLUM06G26580, OGLUM06G26590, OGLUM06G26630, OGLUM06G26640, OGLUM06G26650, OGLUM06G26660, OGLUM06G26690, OGLUM06G26710, OGLUM06G26750, OGLUM06G26760, OGLUM06G26800, OGLUM06G26810,
OGLUM06G26820, OGLUM06G26830, OGLUM06G26840, OGLUM06G26870, OGLUM06G26880, OGLUM06G26890, OGLUM06G26900, OGLUM06G26910, OGLUM06G26920, OGLUM06G26940, OGLUM06G26960, OGLUM06G26970, OGLUM06G26980, OGLUM06G27070, OGLUM06G27120, OGLUM06G27130, OGLUM06G27140, OGLUM06G27170, OGLUM06G27180, OGLUM06G27200, OGLUM06G27230, OGLUM06G27250, OGLUM06G27350, OGLUM06G27380, OGLUM06G27390,
OGLUM06G27400, OGLUM06G27410, OGLUM06G27420, OGLUM06G27470, OGLUM06G27480, OGLUM06G27490, OGLUM06G27540, OGLUM06G27560, OGLUM06G27600, OGLUM06G27610, OGLUM06G27640, OGLUM06G27650, OGLUM06G27670, OGLUM06G27680, OGLUM06G27690, OGLUM06G27700, OGLUM06G27720, OGLUM06G27730, OGLUM06G27740, OGLUM06G27750, OGLUM06G27760, OGLUM06G27770, OGLUM06G27820, OGLUM06G27830, OGLUM06G27840,
OGLUM06G27860, OGLUM06G27870, OGLUM06G27900, OGLUM06G27920, OGLUM06G27940, OGLUM06G27980, OGLUM06G28000, OGLUM06G28010, OGLUM06G28080, OGLUM06G28090, OGLUM06G28110, OGLUM06G28120, OGLUM06G28140, OGLUM06G28160, OGLUM06G28180, OGLUM06G28230, OGLUM06G28240, OGLUM06G28260, OGLUM06G28270, OGLUM06G28290, OGLUM06G28320, OGLUM06G28330, OGLUM06G28370, OGLUM06G28380, OGLUM06G28390,
OGLUM06G28400, OGLUM06G28420, OGLUM06G28440, OGLUM06G28450, OGLUM06G28470, OGLUM06G28540, OGLUM06G28550, OGLUM06G28560, OGLUM06G28570, OGLUM06G28590, OGLUM06G28600, OGLUM06G28620, OGLUM06G28670, OGLUM06G28680, OGLUM06G28700, OGLUM06G28730, OGLUM06G28740, OGLUM06G28760, OGLUM06G28790, OGLUM06G28810, OGLUM06G28850, OGLUM06G28860, OGLUM06G28870, OGLUM06G28890, OGLUM06G28920,
OGLUM06G28930, OGLUM06G28970, OGLUM06G29010, OGLUM06G29050, OGLUM06G29090, OGLUM06G29100, OGLUM06G29110, OGLUM06G29120, OGLUM06G29130, OGLUM06G29150, OGLUM06G29160, OGLUM06G29190, OGLUM06G29200, OGLUM06G29210, OGLUM06G29230, OGLUM06G29270, OGLUM06G29290, OGLUM06G29300, OGLUM06G29320, OGLUM06G29330, OGLUM06G29340, OGLUM06G29370, OGLUM06G29410, OGLUM06G29420, OGLUM06G29440,
OGLUM06G29500, OGLUM06G29530, OGLUM06G29540, OGLUM06G29560, OGLUM06G29600, OGLUM06G29610, OGLUM06G29620, OGLUM06G29630, OGLUM06G29650, OGLUM06G29680, OGLUM06G29720, OGLUM06G29730, OGLUM06G29760, OGLUM06G29770, OGLUM06G29780, OGLUM06G29800, OGLUM07G00020, OGLUM07G00050, OGLUM07G00080, OGLUM07G00100, OGLUM07G00120, OGLUM07G00130, OGLUM07G00140, OGLUM07G00190, OGLUM07G00210,
OGLUM07G00230, OGLUM07G00250, OGLUM07G00260, OGLUM07G00280, OGLUM07G00330, OGLUM07G00360, OGLUM07G00380, OGLUM07G00500, OGLUM07G00520, OGLUM07G00550, OGLUM07G00570, OGLUM07G00600, OGLUM07G00620, OGLUM07G00680, OGLUM07G00780, OGLUM07G00830, OGLUM07G00840, OGLUM07G00850, OGLUM07G00860, OGLUM07G00890, OGLUM07G00900, OGLUM07G00910, OGLUM07G00930, OGLUM07G00940, OGLUM07G00950,
OGLUM07G00960, OGLUM07G00970, OGLUM07G01000, OGLUM07G01090, OGLUM07G01120, OGLUM07G01190, OGLUM07G01200, OGLUM07G01210, OGLUM07G01290, OGLUM07G01320, OGLUM07G01330, OGLUM07G01340, OGLUM07G01360, OGLUM07G01370, OGLUM07G01380, OGLUM07G01410, OGLUM07G01440, OGLUM07G01450, OGLUM07G01460, OGLUM07G01470, OGLUM07G01500, OGLUM07G01510, OGLUM07G01520, OGLUM07G01530, OGLUM07G01540,
OGLUM07G01570, OGLUM07G01620, OGLUM07G01640, OGLUM07G01660, OGLUM07G01710, OGLUM07G01730, OGLUM07G01770, OGLUM07G01780, OGLUM07G01800, OGLUM07G01900, OGLUM07G02030, OGLUM07G02090, OGLUM07G02100, OGLUM07G02110, OGLUM07G02140, OGLUM07G02150, OGLUM07G02170, OGLUM07G02180, OGLUM07G02200, OGLUM07G02210, OGLUM07G02230, OGLUM07G02270, OGLUM07G02280, OGLUM07G02320, OGLUM07G02370
